EMBL GEMs Roseovarius aestuarii CECT 7745: Reactions with no subsystem
Organism: Roseovarius aestuarii CECT 7745
15 reactions and 10 genes.

1. Alcohol dehydrogenase (propanol), EC 1.1.1.202
   Nicotinamide adenine dinucleotide + 1-Propanol <=> H+ + Nicotinamide adenine dinucleotide - reduced + Propanal  (cytosol)
   Genes: WP_085799313.1 or WP_085799561.1

2. 3 hydroxyacyl CoA dehydratase  3 hydroxydodecanoyl CoA
   (S)-3-Hydroxydodecanoyl-CoA <=> H2O + Trans Dodec 2 enoyl CoA  (cytosol)
   Genes: WP_085801357.1

3. NAD(P)H-flavin oxidoreductase, EC 1.5.1.39
   Reduced FMN + Nicotinamide adenine dinucleotide phosphate => FMN + H+ + Nicotinamide adenine dinucleotide phosphate - reduced  (cytosol)

4. Glutaredoxin reductase, EC 1.8.4.2
   Glutaredoxin (oxidized) + 2 Reduced glutathione => Glutaredoxin (reduced) + Oxidized glutathione  (cytosol)
   Genes: WP_085799929.1

5. SCYSSL
   2 Reduced glutathione + S-Sulfo-L-cysteine <=> L-Cysteine + Oxidized glutathione + H+ + Sulfite  (cytosol)

6. Biomass reaction
   0.000215957 10-Formyltetrahydrofolate + 0.497466 L-Alanine + 0.000215957 S-Adenosyl-L-methionine + 0.286451 L-Arginine + 0.233442 L-Asparagine + 0.233442 L-Aspartate + 52.4155 ATP + 0.00504062 Calcium + 0.00504062 Chloride + 0.000557809 Coenzyme A + 9.68419e-05 Co2+ + 0.129292 CTP + 0.000686609 Cu2+ + 0.0886878 L-Cysteine + 0.0253397 DATP + 0.0261638 DCTP + 0.0261638 DGTP + 0.0253397 DTTP + 0.000215957 Flavin adenine dinucleotide oxidized + 0.00650293 Fe2+ + 0.00756142 Fe3+ + 0.254849 L-Glutamine + 0.254849 L-Glutamate + 0.59329 Glycine + 0.208303 GTP + 47.0666 H2O + 0.0917461 L-Histidine + 0.281354 L-Isoleucine + 0.189029 Potassium + 0.436303 L-Leucine + 0.332324 L-Lysine + 0.148832 L-Methionine + 0.00840103 Magnesium + 0.000215957 5,10-Methylenetetrahydrofolate + 0.000669178 Mn2+ + 9.68419e-05 Menaquinol 8 + 0.00177318 Nicotinamide adenine dinucleotide + 0.000432883 Nicotinamide adenine dinucleotide phosphate + 0.179414 L-Phenylalanine + 0.214074 L-Proline + 0.000215957 Pyridoxal 5'-phosphate + 0.000215957 Riboflavin + 0.208977 L-Serine + 0.004201 Sulfate + 0.000215957 5,6,7,8-Tetrahydrofolate + 0.000215957 Thiamine diphosphate + 0.245675 L-Threonine + 0.0550478 L-Tryptophan + 0.133541 L-Tyrosine + 0.0968419 Undecaprenyl-diphospho-N-acetylmuramoyl-(N-acetylglucosamine)-L-ala-D-glu-meso-2,6-diaminopimeloyl-D-ala-D-ala + 0.139553 UTP + 0.409798 L-Valine + 0.000330231 Zinc => 52.2462 ADP + 52.2462 H+ + 52.242 Phosphate + 0.749462 Diphosphate  (cytosol)

7. 3 hydroxyacyl CoA dehydrogenase  acetoacetyl CoA
   Acetoacetyl-CoA + H+ + Nicotinamide adenine dinucleotide - reduced <=> Nicotinamide adenine dinucleotide + S 3 Hydroxybutyryl CoA  (cytosol)
   Genes: WP_085800432.1

8. 3 hydroxyacyl CoA dehydratase  3 hydroxybutanoyl CoA
   S 3 Hydroxybutyryl CoA <=> Crotonoyl-CoA + H2O  (cytosol)
   Genes: WP_085801357.1

9. IMP cyclohydrolase, EC 3.5.4.10
   5-Formamido-1-(5-phospho-D-ribosyl)imidazole-4-carboxamide => H2O + IMP  (cytosol)
   Genes: WP_085802531.1

10. Acetohydroxy acid isomeroreductase, EC 1.1.1.86
   (S)-2-Acetolactate + H+ + Nicotinamide adenine dinucleotide phosphate - reduced => (R)-2,3-Dihydroxy-3-methylbutanoate + Nicotinamide adenine dinucleotide phosphate  (cytosol)
   Genes: WP_085802114.1

11. 3-ketoacyl-CoA thiolase, EC 2.3.1.9
   3-Oxohexanoyl-CoA + Coenzyme A => Acetyl-CoA + Butanoyl-CoA  (cytosol)
   Genes: WP_085801465.1

12. Hydroxymethylglutaryl CoA synthase (ir), EC 2.3.3.10
   Acetoacetyl-CoA + Acetyl-CoA + H2O => Coenzyme A + H+ + Hydroxymethylglutaryl CoA  (cytosol)

13. 3-ketoacyl-CoA thiolase, EC 2.3.1.9
   3-Oxohexadecanoyl-CoA + Coenzyme A => Acetyl-CoA + Tetradecanoyl-CoA (n-C14:0CoA)  (cytosol)

14. Phosphoglycerate kinase
   3-Phospho-D-glyceroyl phosphate + ADP <=> 3-Phospho-D-glycerate + ATP  (cytosol)
   Genes: WP_085798926.1

15. Phosphoglycerate mutase, EC 5.4.2.12
   3-Phospho-D-glycerate <=> D-Glycerate 2-phosphate  (cytosol)
   Genes: WP_085798208.1

Genes: WP_085799313.1, WP_085799561.1, WP_085801357.1, WP_085799929.1, WP_085800432.1, WP_085802531.1, WP_085802114.1, WP_085801465.1, WP_085798926.1, WP_085798208.1